Ubiquinone biosynthesis in Actibacterium lipolyticum

Class: Cofactor biosynthesis. Proteins placed by automatic annotation (unreviewed entries).

Member: 4-hydroxybenzoate polyprenyltransferase (EC 2.5.1.39). Genes: ubiA (COL8621_02904, A0A238KTA9)
  all-trans-octaprenyl diphosphate + 4-hydroxybenzoate = 4-hydroxy-3-(all-trans-octaprenyl)benzoate + diphosphate [RHEA:27782]
Member: 2-methoxy-6-polyprenyl-1,4-benzoquinol methylase (EC 2.1.1.201); demethylmenaquinone methyltransferase (EC 2.1.1.163). Genes: ubiE (COL8621_03450, A0A238KXR8)
  a 2-methoxy-6-(all-trans-polyprenyl)benzene-1,4-diol + S-adenosyl-L-methionine = a 5-methoxy-2-methyl-3-(all-trans-polyprenyl)benzene-1,4-diol + S-adenosyl-L-homocysteine + H(+) [RHEA:28286]
  a 2-demethylmenaquinol + S-adenosyl-L-methionine = a menaquinol + S-adenosyl-L-homocysteine + H(+) [RHEA:42640]
Member: 3-demethylubiquinol 3-O-methyltransferase (EC 2.1.1.64); 2-polyprenyl-6-hydroxyphenol methylase (EC 2.1.1.222). Genes: ubiG (COL8621_03295, A0A238KVU6)
  a 3-demethylubiquinol + S-adenosyl-L-methionine = a ubiquinol + S-adenosyl-L-homocysteine + H(+) [RHEA:44380]
  a 3-(all-trans-polyprenyl)benzene-1,2-diol + S-adenosyl-L-methionine = a 2-methoxy-6-(all-trans-polyprenyl)phenol + S-adenosyl-L-homocysteine + H(+) [RHEA:31411]
Other members. Genes: ubiI_1 (COL8621_02252, A0A238KMF8), ubiI_2 (COL8621_03057, A0A238KVW4), ubiB (COL8621_03449, A0A238KXC0)
